A KEGG organism pathway
Organism: Rhizobium ruizarguesonis (Prokaryotes > Bacteria > Alphaproteobacteria > Rhizobium)
Projected from a reference pathway through KEGG orthologs, so not all of it need apply to this organism.

## Genes
- fliE (J3P73_04140): flagellar hook-basal body complex protein FliE [K02408]
- fliF (J3P73_04065): flagellar M-ring protein FliF [K02409]
- fliG (J3P73_04095): flagellar motor switch protein FliG [K02410]
- fliI (J3P73_04120): flagellar protein export ATPase FliI [K02412; EC 7.4.2.8]
- J3P73_04170: flagellar basal body-associated FliL family protein [K02415]
- J3P73_04105: flagellar motor switch protein FliM [K02416]
- fliN (J3P73_04100): flagellar motor switch protein FliN [K02417]
- fliP (J3P73_04175): flagellar type III secretion system pore protein FliP [K02419]
- fliQ (J3P73_04265): flagellar biosynthetic protein FliQ [K02420]
- fliR (J3P73_04275): flagellar type III secretion system protein FliR [K02421]
- flhA (J3P73_04270): flagellar biosynthesis protein FlhA [K02400]
- flhB (J3P73_04090): flagellar biosynthesis protein FlhB [K02401]
- flgA (J3P73_04150): flagellar basal body P-ring formation protein FlgA [K02386]
- flgB (J3P73_04130): flagellar basal body rod protein FlgB [K02387]
- flgC (J3P73_04135): flagellar basal body rod protein FlgC [K02388]
- flgD (J3P73_04260): flagellar hook assembly protein FlgD [K02389]
- J3P73_04235: flagellar hook protein FlgE [K02390]
- J3P73_24790: flagellar hook protein FlgE [K02390]
- flgF (J3P73_04115): flagellar basal-body rod protein FlgF [K02391]
- flgG (J3P73_04145): flagellar basal-body rod protein FlgG [K02392]
- J3P73_04165: flagellar basal body L-ring protein FlgH [K02393]
- J3P73_04155: flagellar basal body P-ring protein FlgI [K02394]
- J3P73_04285: rod-binding protein [K02395]
- flgK (J3P73_04240): flagellar hook-associated protein FlgK [K02396]
- flgK (J3P73_24785): flagellar hook-associated protein FlgK [K02396]
- J3P73_04245: flagellar hook-associated family protein [K02397]
- J3P73_24780: flagellar hook-associated family protein [K02397]
- J3P73_04185: flagellin [K02406]
- J3P73_04190: flagellin [K02406]
- J3P73_04195: flagellin [K02406]
- J3P73_04200: flagellin [K02406]
- J3P73_16695: flagellin C [K02406]
- J3P73_24480: flagellin [K02406]
- J3P73_30745: flagellin [K02406]
- motA (J3P73_04110): flagellar motor stator protein MotA [K02556]
- J3P73_04210: MotB family protein [K02557]
- J3P73_20775: peptidoglycan -binding protein [K02557]
- J3P73_04215: chemotaxis protein [K10564]
- J3P73_04220: flagellar hook-length control protein FliK [K10565]
- J3P73_23935: amino acid ABC transporter substrate-binding protein [K02424]
- rpoD (J3P73_17540): RNA polymerase sigma factor RpoD [K03086]
- rpoN (J3P73_02410): RNA polymerase factor sigma-54 [K03092]
- rpoN (J3P73_36095): RNA polymerase factor sigma-54 [K03092]

This pathway is Flagellar assembly - Rhizobium ruizarguesonis.
KEGG pathway rrg02040
Class: Cellular Processes > Cell motility
